512402.5 (emmamglass/ProbioticsAndWomensHealth): Reactions with no subsystem
Organism: Mycobacterium heraklionense
114 reactions and 193 genes.
Gene identifiers with a prefix, such as gba:J421_2715, appear to be sequence matches in KEGG and can belong to other species.

reaction | equation | compartment | EC | gene rule | PMID
Pled | 2 GTP <=> 2 PPi + cdiGMP + 2 H+ | cytosol | 2.7.7.65 | gba:J421_2715 or pcay:FRD00_28285 or ccro:CMC5_062170 or fra:Francci3_2523 or din:Selin_2550 or mbu:Mbur_1899 or wma:WM2015_2827 or mfla:GO485_06605 or msd:MYSTI_01652 or mzi:HWN40_06070 | -
Phosphodiesterase (Misleading) | H2O + cdiGMP <=> 5'-Phosphoguanylyl(3'->5')guanosine + H+ | cytosol | 3.1.4.52 | cak:Caul_4493 | -
Dihydrolipoamide Dehydrogenase | NAD + Dihydrolipoamide <=> Lipoamide + NADH + H+ | cytosol | 1.8.1.4 | mhib:MHIB_39700 or des:DSOUD_2790 or sace:GIY23_15780 or cthm:CFE_2278 | -
PYRUVATEDECARB-RXN | Pyruvate + H+ + Lipoamide => CO2 + S-Acetyldihydrolipoamide | cytosol | 1.2.4.1 | rha:RHA1_ro03305 or mter:4434518_01308 or mmin:MMIN_32540 or mjd:JDM601_1419 or swi:Swit_0839 | -
3-Methyl-2-Oxobutanoate:Lipoamide Oxidoreductase(Decarboxylating And Acceptor-2-Methylpropanoylating) | H+ + 3-Methyl-2-oxobutanoate + Lipoamide => S-(2-Methylpropionyl)-dihydrolipoamide + CO2 | cytosol | 1.2.4.4 | sand:H3309_00780 or sta:STHERM_c19760 | -
2-oxoisovalerate dehydrogenase, putative / 3-methyl-2-oxobutanoate dehydrogenase, putative / branched-chain alpha-keto acid dehydrogenase E1 alpha subunit, putative | 2-Oxo-3-methylvalerate + H+ + Lipoamide <=> S-(2-Methylbutanoyl)-dihydrolipoamide + CO2 | cytosol | 1.2.4.4 | sand:H3309_00780 or sta:STHERM_c19760 | -
Aconitate Hydratase, Glyoxysome | Citrate <=> Isocitrate | cytosol | 4.2.1.3 | hyf:DTO96_101282 or mhib:MHIB_16860 or mmin:MMIN_36930 | -
Os03g0599800 protein | UDP-L-arabinofuranose <=> UDP-L-arabinose | cytosol | 5.4.99.30 | mmin:MMIN_15630 | -
O3-Acetyl-L-serine acetate-lyase (adding hydrogen sulfide) | O-Acetyl-L-serine + H2S2O3 + trdrd <=> L-Cysteine + Acetate + H+ + Sulfite + trdox | cytosol | 2.5.1.47, 2.5.1.49 | mhib:MHIB_25940 or mmin:MMIN_13370 or mhib:MHIB_32260 | -
Citrate Oxaloacetate-Lyase (Forming Acetate From The Pro-S Carboxymethyl Group Of Citrate) | Citrate <=> Acetate + Oxaloacetate | cytosol | 4.1.3.6 | mmin:MMIN_30010 or mhib:MHIB_17900 or mhib:MHIB_07180 | -
Hydrogen Sulfide Nadp Oxidoreductase | 3 H2O + NADP + H2S <=> NADPH + 5 H+ + Sulfite | cytosol | - | mmin:MMIN_12570 or mmin:MMIN_31110 | -
O-Succinylhomoserine (Thiol)-Lyase | L-Cysteine + O-Succinyl-L-homoserine => Cystathionine + Succinate + H+ | cytosol | 2.5.1.48 | mmin:MMIN_26680 | -
Protein biosynthesis | 0.5 L-Alanine + 0.25 L-Arginine + 0.5 L-Asparagine + 0.5 L-Aspartate + 0.05 L-Cysteine + 0.25 L-Glutamine + 0.5 L-Glutamate + 0.5 Glycine + 0.05 L-Histidine + 0.5 L-Isoleucine + 0.5 L-Leucine + 0.5 L-Lysine + 0.25 L-Methionine + 0.5 L-Phenylalanine + 0.25 L-Proline + 0.5 L-Serine + 0.5 L-Threonine + 0.05 L-Tryptophan + 0.25 L-Tyrosine + 0.5 L-Valine + H2O + 20 ATP => Protein biosynthesis + 20 ADP + 20 Phosphate | cytosol | - | - | -
Biomass Reaction | 0.4 Protein biosynthesis + 0.15 RNA transcription + 0.05 DNA replication + 0.05 Lipid + 0.2 Cell Wall polymer + 0.2 Cofactor Pool + 20 H2O + 20 ATP => Biomass + 20 ADP + 20 Phosphate | cytosol | - | - | -
rxn03282 | 5beta-Cholestane-3alpha,7alpha,26-triol + NAD <=> 3alpha,7alpha-Dihydroxy-5beta-cholestan-26-al + NADH + H+ | cytosol | 1.1.1.1 | mir:OCQ_50400 or bxe:Bxe_B2357 or mmin:MMIN_00990 or efd:EFD32_0104 | -
3alpha,7alpha-Dihydroxy-5beta-cholestan-26-al:NAD+ oxidoreductase | H2O + NAD + 3alpha,7alpha-Dihydroxy-5beta-cholestan-26-al <=> 3alpha,7alpha-Dihydroxy-5beta-cholestanate + NADH + 2 H+ | cytosol | 1.2.1.3 | fri:FraEuI1c_3336 or mhib:MHIB_30020 or mmin:MMIN_19340 or rhod:AOT96_30700 or sld:T261_0279 or mjd:JDM601_1113 or mter:4434518_03495 or mhib:MHIB_27880 or mter:4434518_02712 or lbj:LBJ_0465 or mjd:JDM601_3478 or mjd:JDM601_3365 | -
Sterol Nadph Oxygen Oxidoreductase 14 Methyl Cleaving | 2 Obtusifoliol + 2 NADPH + 3 O2 => 2 delta8,14 -Sterol + 2 H2O + 2 NADP + 2 Formate + 4 H+ | cytosol | - | mmin:MMIN_11340 or sini:GT972_07865 or mbur:EQU24_17575 or mrm:A7982_00879 or mah:MEALZ_0770 or samy:DB32_006288 | -
Lanosterol Nadph Oxygen Oxidoreductase 14 Methyl Cleaving | 2 Lanosterol + 2 NADPH + 3 O2 => 2 4,4-Dimethyl-5alpha-cholesta-8,14,24-trien-3beta-ol + 2 H2O + 2 NADP + 2 Formate + 4 H+ | cytosol | - | mmin:MMIN_11340 or sini:GT972_07865 or mbur:EQU24_17575 or mrm:A7982_00879 or mah:MEALZ_0770 or samy:DB32_006288 | -
2-Propyn-1-al:NAD+ oxidoreductase | 2-Propyn-1-al + H2O + NAD <=> Propynoate + NADH + 2 H+ | cytosol | 1.2.1.3 | fri:FraEuI1c_3336 or mhib:MHIB_30020 or mmin:MMIN_19340 or rhod:AOT96_30700 or sld:T261_0279 or mjd:JDM601_1113 or mter:4434518_03495 or mhib:MHIB_27880 or mter:4434518_02712 or lbj:LBJ_0465 or mjd:JDM601_3478 or mjd:JDM601_3365 | -
Acyl-CoA:methylmalonyl-CoA C-acyltransferase (decarboxylating, oxoacyl- and enoyl-reducing) | L-methylmalonyl-CoA + NADPH + 4 H+ + Acyl-CoA <=> Multi-methyl-branched acyl-CoA + H2O + NADP + CoA + CO2 | cytosol | 2.3.1.111 | fal:FRAAL1289 or mfj:MFLOJ_16850 or mgro:FZ046_08050 or mshg:MSG_01621 | -
1.3.1.10-RXN | Acyl-[acyl-carrier protein] + NADP <=> trans-2,3-Dehydroacyl-[acyl-carrier protein] + NADPH + H+ | cytosol | 1.3.1.10, 1.3.1.104, 1.3.1.39 | aab:A4R43_12615 | -
R05617_c | 14 Farnesylfarnesylgeraniol + 37 1-4-Dihydroxy-2-naphthoate <=> 47 2dmmq7 + 27 CO2 + 14 PPi + 135 H+ | cytosol | - | mmin:MMIN_22430 | -
(S)-2-Acetolactate pyruvate-lyase (carboxylating) | Pyruvate + 2-Hydroxyethyl-ThPP <=> (2S)-2-hydroxy-2-methyl-3-oxobutanoate + TPP | cytosol | 2.2.1.6 | msa:Mycsm_04004 or mmin:MMIN_22940 or mmin:MMIN_04200 or mmin:MMIN_32280 or mhib:MHIB_02410 or mhib:MHIB_21520 | -
(S)-2-Aceto-2-hydroxybutanoate pyruvate-lyase (carboxylating) | 2-Oxobutyrate + 2-Hydroxyethyl-ThPP <=> 2-Aceto-2-hydroxybutanoate + TPP | cytosol | 2.2.1.6 | msa:Mycsm_04004 or mmin:MMIN_22940 or mmin:MMIN_04200 or mmin:MMIN_32280 or mhib:MHIB_02410 or mhib:MHIB_21520 | -
2-Acetolactate pyruvate-lyase (carboxylating) | Pyruvate + 2-Hydroxyethyl-ThPP <=> TPP + ALCTT | cytosol | 2.2.1.6 | msa:Mycsm_04004 or mmin:MMIN_22940 or mmin:MMIN_04200 or mmin:MMIN_32280 or mhib:MHIB_02410 or mhib:MHIB_21520 | -
R04592 | (25S)-3alpha,7alpha,12alpha-Trihydroxy-5beta-cholestan-26-oyl-CoA + FAD <=> 3alpha,7alpha,12alpha-Trihydroxy-5beta-cholest-24-enoyl-CoA + FADH2 | cytosol | 1.3.99.- | mjl:Mjls_4688 or mlb:MLBr02563 or mva:Mvan_2342 or mjd:JDM601_1534 | -
rxn03129 | 3alpha,7alpha-Dihydroxy-5beta-cholestanoyl-CoA + FAD <=> 3alpha,7alpha-Dihydroxy-5beta-cholest-24-enoyl-CoA + FADH2 | cytosol | 1.3.99.- | mjl:Mjls_4688 or mlb:MLBr02563 or mva:Mvan_2342 or mjd:JDM601_1534 | -
(FeFe)-hydrogenase | 2 H+ + 2 Reducedferredoxin <=> H2 + 2 Oxidizedferredoxin | cytosol | 1.12.7.2, 1.12.99.- | nth:Nther_0884 or bana:BARAN1_0182 or bih:BIP78_0246 or gao:A2G06_03855 or mfo:Metfor_0144 or acf:AciM339_1163 or thg:TCELL_1277 or ppd:Ppro_3524 | -
2-oxoglutarate synthase | CO2 + H+ + Succinyl-CoA + Reducedferredoxin <=> CoA + 2-Oxoglutarate + Oxidizedferredoxin | cytosol | 1.2.7.3 | mmin:MMIN_30530 or mhib:MHIB_09090 | -
Hydrogen-sulfide:ferredoxin oxidoreductase | 7 H+ + Selenite + 6 Reducedferredoxin <=> 3 H2O + Selenide + 6 Oxidizedferredoxin | cytosol | 1.8.7.1 | mter:4434518_01415 | -
Zeta Carotene Hydrogen Donor Oxygen Oxidoreductase | Neurosporene + H2 => zeta-Carotene | cytosol | - | pbh:AAW51_2467 | -
NADH:(quinone-acceptor) oxidoreductase | Vitamin K + NADH + H+ <=> Reduced Vitamin K + NAD | cytosol | 1.6.5.2 | mtp:Mthe_1261 or bcv:Bcav_1070 or mmin:MMIN_19510 or cih:ATE47_03145 or dat:HRM2_16600 or salu:DC74_7706 | -
All-Trans-8'-Apo-Beta-Carotenal:Oxygen 15,15'-Oxidoreductase (Bond-Cleaving) | 8'-Apo-beta-caroten-8'-al + O2 => (2E,4E,6E)-2,6-Dimethylocta-2,4,6-trienedial + Retinal | cytosol | 1.13.11.75, 1.14.99.41 | mhib:MHIB_27260 or dug:HH213_25635 or sync:CB0101_09590 or vin:AKJ08_2772 or cya:CYA_1068 | -
Dolichyl-phosphate-D-mannose:protein O-D-mannosyltransferase | Protein serine + Dolichyl phosphate D-mannose <=> O-D-Mannosylprotein + H+ + Dolichyl phosphate | cytosol | 2.4.1.109 | mhib:MHIB_04590 | -
3'(2'),5'-BISPHOSPHATE-NUCLEOTIDASE-RXN | H2O + Adenosine 3-5-bisphosphate => Phosphate + AMP | cytosol | 3.1.3.7 | kst:KSMBR1_2007 or mmin:MMIN_28820 or mhib:MHIB_12100 or dal:Dalk_2742 or rhw:BFN03_11390 or mhib:MHIB_20060 | -
R05659 | 2-Inosose => D-2,3-Diketo 4-deoxy-epi-inositol + H2O | cytosol | - | rlu:RLEG12_10440 | -
dTDPglucose 4-epimerase | dTDPglucose <=> dTDP-galactose | cytosol | 5.1.3.2 | mmin:MMIN_22090 or mmc:Mmcs_3760 or kfl:Kfla_2495 or mjd:JDM601_3920 or palg:HFP57_15710 | -
(3R)-3-hydroxyacyl-CoA hydro-lyase | (R)-3-Hydroxyacyl-CoA <=> trans-2-Enoyl-CoA + H2O | cytosol | 4.2.1.119 | npl:FGF80_15965 or naj:B1756_11370 or pcay:FRD00_09620 or nas:GCU68_16465 | -
Methanol Hydrogen Peroxide Oxidoreductase | Methanol + H2O2 => 2 H2O + Formaldehyde | cytosol | 1.11.1.21, 1.11.1.6, 1.11.1.7 | mter:4434518_03040 or mchi:AN480_25140 or acta:C1701_20785 or mmin:MMIN_14060 | -
Se-Adenosylselenohomocysteine hydrolase | Se-Adenosylselenohomocysteine + H2O <=> Selenohomocysteine + Adenosine | cytosol | 3.3.1.1 | mter:4434518_02975 or osp:Odosp_1429 | -
L-Serine hydro-lyase (adding homocysteine) | Selenohomocysteine + L-Serine <=> Selenocystathionine + H2O | cytosol | 4.2.1.22 | mjd:JDM601_1023 | -
Reduced-Riboflavin:Nad+ Oxidoreductase | NADH + 2 H+ + Riboflavin <=> Reduced riboflavin + NAD | cytosol | 1.5.1.30, 1.5.1.41 | lde:LDBND_1905 | -
Fadh2:Nad+ Oxidoreductase | NADH + FAD + H+ <=> NAD + FADH2 | cytosol | 1.5.1.37 | lde:LDBND_1905 | -
N-Acetylmuramoyl-Ala amidohydrolase | N-Acetylmuramoyl-Ala + H2O <=> N-Acetyl-D-muramoate + L-Alanine | cytosol | 3.5.1.28 | cth:Cthe_0605 or roc:HF520_02550 or bcx:BCA_1108 or dtn:DTL3_1149 or mhib:MHIB_37720 or mmin:MMIN_14800 or micg:GJV80_20440 or mhib:MHIB_36180 or bmyc:DJ92_603 | -
Histidinol dehydrogenase | H2O + 2 NAD + L-Histidinol <=> 2 NADH + 3 H+ + L-Histidine | cytosol | 1.1.1.23 | mmin:MMIN_37580 | -
N-acyl-L-homoserine-lactone lactonohydrolase | N-Acyl-L-homoserine lactone + H2O <=> N-Acyl-L-homoserine + H+ | cytosol | 3.1.1.81 | nan:AArc1_2394 | -
[enzyme]-S-sulfanylcysteine:tRNA-uridine sulfurtransferase(ATP-hydrolysing) | tRNA uridine + C15812 + ATP <=> tRNA containing s2U + C15811 + PPi + AMP | cytosol | 2.8.1.4 | mhib:MHIB_21780 | -
2-dehydro-L-idonate:NADP+ 5-oxidoreductase | 2-Dehydro-D-galactonate + NADP <=> 2,5-diketo-D-gluconate + NADPH + H+ | cytosol | 1.1.1.274 | mmin:MMIN_03750 or myo:OEM_43970 or mhib:MHIB_21070 | -
Acylphosphatase | 1,3-Bisphospho-D-glycerate + H2O => Phosphate + H+ + 3-Phosphoglycerate | cytosol | 3.6.1.7 | mhib:MHIB_20870 | -
Glucose 6-Phosphate Dehydrogenase (G6P-A) | NADP + 6-O-phosphonato-alpha-D-glucopyranose <=> NADPH + H+ + 6-phospho-D-glucono-1-5-lactone | cytosol | 1.1.1.49 | mmin:MMIN_38700 | -
Cyanoglycoside glucohydrolase | Cyanoglycoside + H2O <=> Cyanohydrin + D-Glucose | cytosol | 3.2.1.21 | lxy:O159_27230 or lse:F1C12_20855 or mfol:DXT68_14260 | -
Monocarboxylic acid amide amidohydrolase | Monocarboxylic acid amide + H2O <=> NH3 + Carboxylic acid | cytosol | 3.5.1.4 | mmin:MMIN_03100 or mmin:MMIN_21980 or mmin:MMIN_19370 or vei:Veis_0353 or mhib:MHIB_10120 or lagg:B0E33_10030 | -
2-Acylglycerol Acylhydrolase | 2-Glyceride + H2O <=> Carboxylic acid + H+ + Glycerol | cytosol | 3.1.1.23 | tbv:H9L17_09300 | -
cardiolipin synthase (periplasmic, n-C18:0) | 2 Phosphatidylglycerol dioctadecanoyl <=> cardiolipin tetraoctadecanoyl + Glycerol | cytosol | - | - | -
cardiolipin hydrolase (periplasm, n-C18:0) | cardiolipin tetraoctadecanoyl + H2O <=> 1,2-dioctadecanoyl-sn-glycerol 3-phosphate + Phosphatidylglycerol dioctadecanoyl | cytosol | - | - | -
Phospholipase A2 (phosphatidate, n-C18:0) (periplasm) | 1,2-dioctadecanoyl-sn-glycerol 3-phosphate + H2O <=> 2 H+ + ocdca + 1-octadecanoyl-sn-glycerol 3-phosphate | cytosol | 3.1.1.4 | - | -
Lysophospholipase L1 (2-acylglycerophosphotidate, n-C18:0) (periplasm) | 1-octadecanoyl-sn-glycerol 3-phosphate + H2O <=> ocdca + H+ + Glycerol-3-phosphate | cytosol | 3.1.1.5 | - | -
Phosphatidylglycerol synthase (n-C14:0) | Glycerol-3-phosphate + CDP-1,2-ditetradecanoylglycerol <=> Phosphatidylglycerophosphate ditetradecanoyl + CMP | cytosol | 2.7.8.5 | - | -
Lipid composition | 0.005 Phosphatidylglycerophosphate dihexadecanoyl + 0.005 Diglucosyl-1,2 dimyristoylglycerol + 0.005 Monoglucosyl-1,2 dimyristoylglycerol + 0.005 Phosphatidylglycerophosphate ditetradecanoyl + 0.005 Phosphatidylglycerol dioctadecanoyl + 0.005 Diglucosyl-1,2 dipalmitoylglycerol + 0.005 Monoglucosyl-1,2 dipalmitoylglycerol => Lipid | cytosol | - | - | -
Lysophospholipase L2 (2-acylglycerophosphotidate, n-C16:0) | 2-hexadecanoyl-sn-glycerol 3-phosphate + H2O <=> 2 H+ + Glycerol-3-phosphate + Palmitate | cytosol | 3.1.1.5 | - | -
Phosphatidylglycerol synthase (n-C16:0) | Glycerol-3-phosphate + CDP-1,2-dihexadecanoylglycerol <=> CMP + Phosphatidylglycerophosphate dihexadecanoyl | cytosol | 2.7.8.5 | - | -
myristoyl-glycerol-3-phosphate O-acyltransferase | Glycerol-3-phosphate + Myristoyl-CoA <=> CoA + 1-tetradecanoyl-sn-glycerol 3-phosphate | cytosol | 2.3.1.15 | - | -
myristoyl-1-acylglycerol-3-phosphate O-acyltransferase | 1-tetradecanoyl-sn-glycerol 3-phosphate + H+ + Myristoyl-CoA <=> 1,2-ditetradecanoyl-sn-glycerol 3-phosphate + CoA | cytosol | 2.3.1.51 | - | -
CDP-diacylglycerol synthetase (n-C14:0) | CTP + 1,2-ditetradecanoyl-sn-glycerol 3-phosphate <=> CDP-1,2-ditetradecanoylglycerol + PPi + H+ | cytosol | 2.7.7.41 | - | -
diacylglycerol kinase (n-C14:0) | 1,2-Diacyl-sn-glycerol ditetradecanoyl + ATP <=> ADP + 1,2-ditetradecanoyl-sn-glycerol 3-phosphate | cytosol | 2.7.1.107 | - | -
Fatty acid oxidation (hexadecanoate:ubiquinone) | 7 H2O + ATP + 7 NAD + 8 CoA + Palmitate + 7 Ubiquinone-8 <=> 7 Ubiquinol-8 + 7 NADH + PPi + AMP + 8 Acetyl-CoA + 8 H+ | cytosol | - | - | -
Acetyl-Coa Carboxylase (Biotin-Dependent) | Acetyl-CoA + Carboxybiotin-carboxyl-carrier protein <=> Malonyl-CoA + Holo-[carboxylase] | cytosol | 6.4.1.2 | bprl:CL2_05950 or mhib:MHIB_10820 | -
biotin carboxylase | Holo-[carboxylase] + ATP + H2CO3 <=> Carboxybiotin-carboxyl-carrier protein + ADP + Phosphate + H+ | cytosol | 6.3.4.14 | mmin:MMIN_29980 or mmin:MMIN_07760 or esj:SJ05684_b54500 | -
Cofactor Pool | 0.005 Mn2+ + 0.005 Na+ + 0.005 Ca2+ + 0.005 K+ + 0.005 BIOT + 0.005 PAN + 0.005 Pyridoxol + 0.005 Folate + 0.005 Nicotinamide + 0.005 ABEE + 0.005 Riboflavin + 0.005 Thiamin + 0.005 Co2+ + 0.005 Mg + 0.005 Fe2+ + 0.005 Cl- + 0.005 Acetyl-CoA + 0.0005 CoA + 0.0005 FAD + 0.005 NAD + 0.005 NADH + 0.005 NADP + 0.005 NADPH + 0.005 ATP + 0.005 ADP + 0.5 Phosphate + 0.005 PPi + 0.005 GTP + 0.005 GDP => Cofactor Pool | cytosol | - | - | -
Fatty acid oxidation (octadecanoate:ubiquinone) | 8 H2O + ATP + 8 NAD + 9 CoA + ocdca + 8 Ubiquinone-8 <=> 8 NADH + PPi + AMP + 9 Acetyl-CoA + 9 H+ + 8 Ubiquinol-8 | cytosol | - | - | -
Phospholipase A1 (phosphatidate, n-C16:0) (periplasm) | H2O + 1,2-dihexadecanoyl-sn-glycerol 3-phosphate <=> H+ + Palmitate + 2-hexadecanoyl-sn-glycerol 3-phosphate | cytosol | 3.1.1.32 | - | -
(5-L-Glutamyl)-Peptide:Se-Methylselenocysteine 5-Glutamyltransferase | Se-Methylselenocysteine + (5-L-Glutamyl)-peptide <=> 5-L-Glutamyl-Se-methylselenocysteine + Peptide | cytosol | 2.3.2.2 | amd:AMED_0106 | -
gamma-glutamyltranspeptidase family protein | Leukotriene C4 + H2O <=> LTD4 + 2-Aminoglutaric acid | cytosol | 2.3.2.2 | amd:AMED_0106 | -
Gamma Glutamyl Beta Aminopropiononitrile Amidohydrolase | 2-Aminoglutaric acid + H+ + L-3-Cyanoalanine => gamma-Glutamyl-3-aminopropiononitrile + H2O + CO2 | cytosol | - | amd:AMED_0106 | -
glutathione-disulfide reductase | NADH + H+ + Oxidized glutathione <=> NAD + 2 GSH | cytosol | 1.8.1.7 | mzh:Mzhil_1631 | -
Geranylgeranyl Reductase | NADPH + 5 H+ + Geranylgeranyl diphosphate <=> NADP + Phytyl diphosphate | cytosol | - | blag:BLTE_02000 or rpd:RPD_3745 | -
Fructokinase | ATP + D-Fructose <=> ADP + H+ + D-fructose-6-phosphate | cytosol | 2.7.1.1, 2.7.1.4 | micg:GJV80_01630 | -
rxn02425 | H2O + L-methylmalonyl-CoA => CoA + H+ + Methylmalonate | cytosol | - | sgu:SGLAU_11210 | -
Udp Glucose Nad 6 Oxidoreductase | H2O + NAD + UDP-glucose => NADH + 4 H+ + UDPglucuronate | cytosol | - | mnv:MNVI_32450 | -
Nicotinate Nucleotide Pyrophosphate Phosphoribosyltransferase Carboxylating | 3 Quinolinate + H+ + 5 PRPP => 13 CO + 6 PPi + 3 Nicotinate ribonucleotide | cytosol | - | mmin:MMIN_37600 | -
ATP:N-acetyl-D-glucosamine 1-phosphotransferase | ATP + N-Acetyl-beta-D-glucosamine <=> 2-acetamido-2-deoxy-1-O-phosphonato-alpha-D-glucopyranose + ADP + H+ | cytosol | 2.7.1.162 | mro:MROS_1678 | -
4a-hydroxytetrahydrobiopterin hydro-lyase | 4a-Hydroxytetrahydrobiopterin <=> Dihydrobiopterin + H2O | cytosol | 4.2.1.96 | mter:4434518_01097 | -
CTP:tRNA cytidylyltransferase | tRNA with a 3' cytidine + CTP <=> tRNA with a 3' CC + PPi + H+ | cytosol | 2.7.7.72 | chu:CHU_2535 | -
ATP:tRNA adenylyltransferase | tRNA with a 3' CC + ATP <=> tRNA with a 3' CCA end + PPi + H+ | cytosol | 2.7.7.72 | chu:CHU_2535 | -
Glycodeoxycholate amidohydrolase | Glycodeoxycholate + H2O <=> Deoxycholate + Glycine | cytosol | 3.5.1.24 | mmed:Mame_02196 | -
Glycine/Sarcosine/Dimethylglycine N-Methyltransferase | 3 S-Adenosyl-L-methionine + Glycine <=> 3 S-Adenosyl-homocysteine + 3 H+ + BET | cytosol | 2.1.1.162 | - | -
Taurodeoxycholate amidohydrolase | Taurodeoxycholate + H2O <=> Taurine + Deoxycholate | cytosol | 3.5.1.24 | mmed:Mame_02196 | -
4-(phosphonooxy)threonine:NAD oxidoreductase | NAD + 4-(Phosphonooxy)-threonine => NADH + CO2 + 3-Amino-2-oxopropyl phosphate | cytosol | 1.1.1.262 | rhj:HZY79_12550 | -
4-Carboxy-4-hydroxy-2-oxoadipate hydro-lyase | 4-Carboxy-4-hydroxy-2-oxoadipate <=> 4-Carboxy-2-oxo-3-hexenedioate + H2O | cytosol | 4.2.1.80 | mhib:MHIB_30710 | -
Atp:L-Selenomethione S-Adenosyltransferase | H2O + ATP + Selenomethionine <=> Se-Adenosylselenomethionine + Phosphate + PPi + H+ | cytosol | 2.5.1.6 | mjd:JDM601_2302 | -
Malate Oxidase | O2 + L-Malate => H2O2 + Oxaloacetate | cytosol | 1.1.3.3 | mter:4434518_02521 | -
Protein N6 Octanoyl Lysine Sulfur Sulfurtransferase | 2 S + S-Adenosyl-L-methionine + Protein N6-(octanoyl)lysine <=> Protein N6-(lipoyl)lysine + L-Methionine + H+ + 5'-Deoxyadenosine | cytosol | - | mmin:MMIN_32950 | -
Pyridoxal-Dependent Decarboxylase Family Protein | Sphingosine 1-phosphate + 2 H+ <=> Phosphoethanolamine + Hexadecanal | cytosol | 4.1.2.27 | mmin:MMIN_31470 | -
Purine-Nucleoside:Phosphate Ribosyltransferase | Purine + Ribose 1-phosphate => Nebularine + Phosphate | cytosol | 2.4.2.1 | mhib:MHIB_25470 | -
Alpha-Amylase, Amy3, Putative / 1,4-Alpha-D-Glucan Glucanohydrolase, Putative | Starch <=> Dextrin | cytosol | 3.2.1.1 | mjd:JDM601_3861 | -
2-Methyl-3-oxopropanoate:NAD+ oxidoreductase (CoA-propanoylating) | 3-Oxo-2-methylpropanoate + NAD + CoA <=> NADH + CO2 + Propionyl-CoA | cytosol | 1.2.1.27 | mmin:MMIN_09910 | -
diacylglycerol kinase (n-C16:0) | 1,2-Diacyl-sn-glycerol dihexadecanoyl + ATP <=> 1,2-dihexadecanoyl-sn-glycerol 3-phosphate + ADP | cytosol | 2.7.1.107 | - | -
CDP-Diacylglycerol pyrophostatase (n-C16:0) | CDP-1,2-dihexadecanoylglycerol + H2O <=> CMP + H+ + 1,2-dihexadecanoyl-sn-glycerol 3-phosphate | cytosol | 3.6.1.26 | - | -
Peptidoglycan synthesis | Undecaprenyl-diphospho-N-acetylmuramoyl-(N-acetylglucosamine)-L-alanyl-gamma-D-glutamyl-L-lysyl-D-alanyl-D-alanine + Undecaprenyl-diphospho-N-acetylmuramoyl--N-acetylglucosamine-L-ala-D-glu-meso-2-6-diaminopimeloyl-D-ala-D-ala + 4 ATP + H2O => generic peptidoglycan (mass) + Bactoprenyl diphosphate + 0.5 D-Alanine + 4 ADP + 4 Phosphate | cytosol | - | - | -
Gram positive cell wall biosynthesis | 0.05 Teichoic acid + 1.5 generic peptidoglycan (mass) => Cell Wall polymer | cytosol | - | - | -
palmitoyl-UDP-glucosyltransferase (monoglucosyl) | UDP-glucose + 1,2-Diacyl-sn-glycerol dihexadecanoyl <=> UDP + Monoglucosyl-1,2 dipalmitoylglycerol | cytosol | - | - | -
palmitoyl-UDP-glucosyltransferase (diglucosyl) | Monoglucosyl-1,2 dipalmitoylglycerol + UDP-glucose <=> Diglucosyl-1,2 dipalmitoylglycerol + UDP | cytosol | - | - | -
alcohol dehydrogenase [NAD(P)+] | NADP + H+ + Fenchyl alcohol <=> NADPH + (R)-(+)-Citronellal | cytosol | 1.1.1.71 | - | -
Aldehyde Dehydrogenase [Nad(P)+] | H2O + NADP + (R)-(+)-Citronellal <=> NADPH + Decanoate | cytosol | 1.2.1.5 | - | -
Sodium Pump | H2O [extracellular] + ATP [cytosol] + 2 K+ [extracellular] + 3 Na+ [extracellular] <=> ADP [cytosol] + Phosphate [cytosol] + H+ [cytosol] + 2 K+ [cytosol] + 3 Na+ [cytosol] | several | 3.6.3.9, 7.2.2.l | - | -
RNA transcription | 0.5 CTP + 0.5 UTP + 2 ATP + 0.5 GTP + H2O => RNA transcription + 2 ADP + 2 Phosphate + PPi | cytosol | - | - | -
Teichoic acid biosynthesis | N-Acetyl-beta-D-mannosaminyl-1,4-N-acetyl-D- glucosaminyldiphosphoundecaprenol + CDPglycerol => CMP + Teichoic acid | cytosol | - | - | -
myristoyl-UDP-glucosyltransferase (monoglucosyl) | UDP-glucose + 1,2-Diacyl-sn-glycerol ditetradecanoyl <=> UDP + Monoglucosyl-1,2 dimyristoylglycerol | cytosol | - | - | -
myristoyl-UDP-glucosyltransferase (diglucosyl) | UDP-glucose + Monoglucosyl-1,2 dimyristoylglycerol <=> UDP + Diglucosyl-1,2 dimyristoylglycerol | cytosol | - | - | -
DNA replication | dATP + 0.5 dCTP + TTP + 0.5 dGTP + 4 ATP + H2O => DNA replication + 4 ADP + 4 Phosphate + PPi | cytosol | - | - | -
ATP:adenylylsulfate 3'-phosphotransferase | Adenylylselenate + ATP <=> 3'-Phosphoadenylylselenate + ADP + H+ | cytosol | 2.7.1.25 | mhib:MHIB_07650 or brq:CIT40_27720 or rpe:RPE_1761 or noa:BKM31_10935 or gak:X907_0578 or bbt:BBta_6984 or rpt:Rpal_0824 or cad:Curi_c25190 | -
Nitrite:(acceptor) oxidoreductase | 2 Cytochrome c3+ + H2O + Nitrite <=> 2 Cytochrome c2+ + Nitrate + 3 H+ | cytosol | 1.7.99.4 | mjd:JDM601_1152 or mter:4434518_01100 or mjd:JDM601_1149 or mtuc:J113_12080 or afj:AFERRID_20940 | -
Cytochrome C Oxidase | O2 + 4 H+ + 4 Cytochrome c2+ <=> 2 H2O + 4 Cytochrome c3+ | cytosol | 1.7.2.1, 1.9.3.1 | cqf:GBG65_17490 or mjd:JDM601_1710 or mhib:MHIB_22060 or mmin:MMIN_33130 | -
AMP,sulfite:(acceptor) oxidoreductase | AMP + 2 Cytochrome c3+ + Selenite <=> 2 Cytochrome c2+ + Adenylylselenate | cytosol | 1.8.99.2 | deo:CAY53_05540 or hals:D7D81_17750 | -